Cationic antimicrobial peptide (CAMP) resistance - Helicobacter cetorum MIT 00-7128
KEGG pathway hce01503
Organism: Helicobacter cetorum MIT 00-7128 (Prokaryotes > Bacteria > Campylobacterota > Helicobacter)
Genes are placed on KEGG's reference pathway by orthology. The organism may not use every step.
Class: Human Diseases > Drug resistance: antimicrobial

Cationic antimicrobial peptides (CAMPs) play an important role in host defense against microbial infection and are key components of the innate immune response. These are found among all classes of life ranging from prokaryotes to humans. In addition to the natural peptides, thousands of synthetic variants have been produced. CAMPs weaken the integrity of the bacterial inner and outer membranes and subsequently kill bacterial cells. On the other hand, bacteria have developed a number of mechanisms against CAMPs. These resistance mechanisms include decreased affinity to CAMPs by substitution of anionic cell surface constituents with cationic molecules; biosynthesis and crosslinking of cell envelope components; external trapping mechanisms that bind or neutralize the CAMPs by direct secretion of proteins, or the release of CAMPs binding molecules from the host cell surface; membrane efflux pumps; and production of peptidases.

Interactions and regulation (reference wiring, genes placed by orthology):
- HCW_01090 [lpxA] activates KDO2-lipid A.

Genes:
- HCW_06925: N-acetylmuramoyl-L-alanine amidase [K01448; EC 3.5.1.28]
- HCW_03675: protease DO [K04771; EC 3.4.21.107]
- HCW_01090: UDP-N-acetylglucosamine acyltransferase [K00677; EC 2.3.1.129]
